RNA polymerase - Akkermansia biwaensis
KEGG pathway abiw03020
Organism: Akkermansia biwaensis (Prokaryotes > Bacteria > Verrucomicrobiota > Akkermansia)
Projected from a reference pathway through KEGG orthologs, so not all of it need apply to this organism.
Class: Genetic Information Processing > Transcription

## Genes
  rpoB (Abiwalacus_11950): DNA-directed RNA polymerase subunit beta [K03043; EC 2.7.7.6]
  rpoC (Abiwalacus_11940): DNA-directed RNA polymerase subunit beta' [K03046; EC 2.7.7.6]
  rpoA (Abiwalacus_02560): DNA-directed RNA polymerase subunit alpha [K03040; EC 2.7.7.6]
  Abiwalacus_01660: hypothetical protein [K03060; EC 2.7.7.6]
